Organism: Ornithobacterium rhinotracheale DSM 15997. Proteins placed by automatic annotation (unreviewed entries).

Member: tRNA (guanine(46)-N(7))-methyltransferase (EC 2.1.1.33). Genes: trmB (Ornrh_2084, I4A2N2)
  guanosine(46) in tRNA + S-adenosyl-L-methionine = N(7)-methylguanosine(46) in tRNA + S-adenosyl-L-homocysteine [RHEA:42708]

Pathway: N(7)-methylguanine-tRNA biosynthesis (trna modification) in Ornithobacterium rhinotracheale DSM 15997.
